MapMan bin: Cell cycle organisation > germline development > central cell fertilization
Species: Daucus carota
Database: MapMan bin assignment (PLAZA 5.0)
Identifier: 13.7.3
Parent bin: Cell cycle organisation > germline development
Child terms with annotated genes: Cell cycle organisation > germline development > central cell fertilization > regulatory factor (GLAUCE) (1)

Cell cycle organisation > germline development > central cell fertilization > regulatory factor (GLAUCE) (1):
DCAR_031595
